Glycerophospholipid metabolism in Pseudidiomarina halophila

Class: Membrane lipid metabolism. Proteins placed by automatic annotation (unreviewed entries).

Member: glycerol-3-phosphate dehydrogenase [NAD(P)(+)] (EC 1.1.1.94); glycerol-3-phosphate dehydrogenase (NAD(+)) (EC 1.1.1.8). Genes: gpsA (CWI69_07490, A0A432XWA4)
  sn-glycerol 3-phosphate + NAD(+) = dihydroxyacetone phosphate + NADH + H(+) [RHEA:11092]
  sn-glycerol 3-phosphate + NADP(+) = dihydroxyacetone phosphate + NADPH + H(+) [RHEA:11096]
